MapMan bin: Protein homeostasis > ubiquitin-proteasome system > ubiquitin-fold protein conjugation > Cullin-based ubiquitylation complexes > CUL3-BTB E3 ubiquitin ligase complexes > BTB/POZ substrate adaptor activities > substrate adaptor (NCL/NCH)
Species: Populus trichocarpa
Database: MapMan bin assignment (PLAZA 5.0)
Identifier: 19.2.2.8.2.2.9
Parent bin: Protein homeostasis > ubiquitin-proteasome system > ubiquitin-fold protein conjugation > Cullin-based ubiquitylation complexes > CUL3-BTB E3 ubiquitin ligase complexes > BTB/POZ substrate adaptor activities

Genes assigned to this bin (1):
- LOC18101131 (BTB/POZ domain-containing protein SR1IP1)
